Pathway: Glyoxylate and dicarboxylate metabolism - Edwardsiella sp. LADL05-105
KEGG pathway edl00630
Organism: Edwardsiella sp. LADL05-105 (Prokaryotes > Bacteria > Enterobacteria > Edwardsiella)
The steps and any description are KEGG's general ones. This genome's genes are matched to them by orthology.
Class: Metabolism > Carbohydrate metabolism

Glyoxylate cycle (module M00012, partly present):
Step 1: Acetyl-CoA + Oxaloacetate <=> Citrate. Citrate + CoA <=> Acetyl-CoA + H2O + Oxaloacetate (R00351, EC 2.3.3.1). Catalysed by citrate synthase: AAZ33_13690.
Step 2: Citrate <=> cis-Aconitate. Citrate <=> cis-Aconitate + H2O (R01325, EC 4.2.1.3). Catalysed by aconitate hydratase 2 / 2-methylisocitrate dehydratase: acnB (AAZ33_03150).
Step 3: cis-Aconitate <=> Isocitrate. Isocitrate <=> cis-Aconitate + H2O (R01900, EC 4.2.1.3). Catalysed by aconitate hydratase 2 / 2-methylisocitrate dehydratase: acnB.
Step 4: Isocitrate => Glyoxylate. Reaction R00479. No gene is listed for this step.
Step 5: Acetyl-CoA + Glyoxylate => (S)-Malate. Reaction R00472 or R00473 then R10612. No gene is listed for this step.
Step 6: (S)-Malate <=> Oxaloacetate. (S)-Malate + NAD+ <=> Oxaloacetate + NADH + H+ (R00342, EC 1.1.1.37). Catalysed by malate dehydrogenase: mdh (AAZ33_01770).

Further reactions:
Acetyl-CoA => Acetoacetyl-CoA. 2 Acetyl-CoA <=> CoA + Acetoacetyl-CoA (R00238, EC 2.3.1.9). Catalysed by acetyl-CoA C-acetyltransferase: AAZ33_10250.
2-Phosphoglycolate => Glycolate. 2-Phosphoglycolate + H2O <=> Glycolate + Orthophosphate (R01334, EC 3.1.3.18). Catalysed by phosphoglycolate phosphatase: AAZ33_17010.
Hydrogen peroxide => Oxygen. 2 Hydrogen peroxide <=> Oxygen + 2 H2O (R00009, EC 1.11.1.6). Catalysed by catalase: AAZ33_07050.
Glycine => L-Serine. 5,10-Methylenetetrahydrofolate + Glycine + H2O <=> Tetrahydrofolate + L-Serine (R00945, EC 2.1.2.1). Catalysed by glycine hydroxymethyltransferase: AAZ33_14995.
Hydroxypyruvate => D-Glycerate. D-Glycerate + NAD+ <=> Hydroxypyruvate + NADH + H+ (R01388, EC 1.1.1.81). Catalysed by glyoxylate/hydroxypyruvate reductase: ghrA (AAZ33_07375).
Hydroxypyruvate => D-Glycerate. D-Glycerate + NADP+ <=> Hydroxypyruvate + NADPH + H+ (R01392, EC 1.1.1.79, 1.1.1.81). Catalysed by glyoxylate/hydroxypyruvate reductase: ghrA.
Glycine => Ammonia. Glycine + Tetrahydrofolate + NAD+ <=> 5,10-Methylenetetrahydrofolate + Ammonia + CO2 + NADH + H+ (R01221, EC 1.4.1.27). Catalysed by glycine cleavage system P protein (glycine dehydrogenase): gcvP (AAZ33_15615); dihydrolipoyl dehydrogenase: AAZ33_18040, lpdA (AAZ33_03140); glycine cleavage system T protein (aminomethyltransferase): gcvT (AAZ33_15625); glycine cleavage system H protein: gcvH (AAZ33_15620).
Formate <=> CO2. Formate + NAD+ <=> H+ + CO2 + NADH (R00519, EC 1.17.1.9). Catalysed by formate dehydrogenase major subunit: fdnG (AAZ33_17410).
Glycolate <=> Glyoxylate. Glycolate + NADP+ <=> Glyoxylate + NADPH + H+ (R00465, EC 1.1.1.79). Catalysed by glyoxylate/hydroxypyruvate reductase: ghrA.
L-Glutamate => L-Glutamine. ATP + L-Glutamate + Ammonia <=> ADP + Orthophosphate + L-Glutamine (R00253, EC 6.3.1.2). Catalysed by glutamine synthetase: glnA (AAZ33_18115).
D-Glycerate => 2-Phospho-D-glycerate. D-Glycerate + ATP <=> 2-Phospho-D-glycerate + ADP (R08572, EC 2.7.1.165). Catalysed by glycerate 2-kinase: AAZ33_17335.
Acetate => Acetyl-CoA. ATP + Acetate + CoA <=> AMP + Diphosphate + Acetyl-CoA (R00235, EC 6.2.1.1). Catalysed by acetyl-CoA synthetase: acs (AAZ33_00885).
4-Hydroxy-2-oxoglutarate <=> Pyruvate + Glyoxylate (R00470, EC 4.1.3.42). Catalysed by 2-dehydro-3-deoxyphosphogluconate aldolase / (4S)-4-hydroxy-2-oxoglutarate aldolase: AAZ33_07550.
N-Formylderivatives => Formate. 10-Formyltetrahydrofolate + H2O <=> Formate + Tetrahydrofolate (R00944, EC 3.5.1.10). Catalysed by formyltetrahydrofolate deformylase: purU (AAZ33_07790).
Ethylene glycol <=> Glycolaldehyde. Ethylene glycol + NAD+ <=> Glycolaldehyde + NADH + H+ (R01781, EC 1.1.1.77). Catalysed by lactaldehyde reductase: fucO (AAZ33_01320).

Compounds on the reference map, across all species:
Oxygen; CO2; Ammonia; Pyruvate; Acetyl-CoA; L-Glutamate; 2-Oxoglutarate; Hydrogen peroxide; Acetate; Oxaloacetate; Glycine; Succinate; Glyoxylate; Formate; L-Glutamine; L-Serine; Succinyl-CoA; Propanoyl-CoA; Glycerone phosphate; Butanoyl-CoA; (S)-Malate; Citrate; Glycolate; Hydroxypyruvate; 3-Phospho-D-glycerate; Oxalate; D-Glycerate; Glycolaldehyde; Isocitrate; Oxalyl-CoA; Acetoacetyl-CoA; cis-Aconitate; meso-Tartaric acid; 2-Phospho-D-glycerate; (S)-Methylmalonyl-CoA; Formyl-CoA; Crotonoyl-CoA; Pentanoyl-CoA; (R,R)-Tartaric acid; Dihydroxyfumarate; 2-Phosphoglycolate; 4-Hydroxy-2-oxoglutarate; 2-Hydroxy-3-oxopropanoate; D-Ribulose 1,5-bisphosphate; (R)-Methylmalonyl-CoA; Ethylene glycol; Mesaconate; 3-Ethylmalate; 3-Oxalomalate; 3-Propylmalate; Formyl phosphate; 2-Hydroxy-3-oxoadipate; 2-Hydroxy-3-oxosuccinate; trans-2,3-Epoxysuccinate; (R)-3-Hydroxybutanoyl-CoA; L-threo-3-Methylaspartate; L-Malyl-CoA; L-erythro-3-Methylmalyl-CoA; 2-Methylfumaryl-CoA; N-Formylderivatives; (2S)-Ethylmalonyl-CoA; (2S)-Methylsuccinyl-CoA; (2R)-Ethylmalonyl-CoA; D-Ribulose 1-phosphate

Modules complete in this genome:
Glycine cleavage system (M00621)

Related pathways:
Glycolysis / Gluconeogenesis; Citrate cycle (TCA cycle); Pentose phosphate pathway; Ascorbate and aldarate metabolism; Fatty acid degradation; Purine metabolism; Alanine, aspartate and glutamate metabolism; Glycine, serine and threonine metabolism; Pyruvate metabolism; Carbon fixation by Calvin cycle; Vitamin B6 metabolism; Nitrogen metabolism
